Regulon: Bostr.0697s0115 targets
Species: Boechera stricta
Database: PlantRegMap
Method: promoter motif matches that lie in conserved elements or pass the FunTFBS conservation filter

Targets with a motif in a conserved element (65):
Bostr.7867s0669, Bostr.7867s1285, Bostr.13671s0343, Bostr.13129s0375, Bostr.29044s0053, Bostr.6758s0011, Bostr.6251s0114, Bostr.10040s0063, Bostr.19424s0123, Bostr.0556s0336, Bostr.15697s0313, Bostr.19424s0635, Bostr.13083s0004, Bostr.7867s0602, Bostr.15654s0031, Bostr.20129s0069, Bostr.6192s0003, Bostr.27991s0073, Bostr.26527s0207, Bostr.26527s0400, Bostr.20129s0109, Bostr.13671s0342, Bostr.15654s0022, Bostr.13175s0107, Bostr.13175s0108,
Bostr.11793s0061, Bostr.26527s0206, Bostr.25993s0508, Bostr.6192s0002, Bostr.0568s0415, Bostr.26833s0561, Bostr.7128s0045, Bostr.29827s0165, Bostr.18351s0233, Bostr.25219s0208, Bostr.3148s0100, Bostr.2983s0158, Bostr.6251s0121, Bostr.2902s0356, Bostr.26833s0666, Bostr.27895s0032, Bostr.13158s0084, Bostr.6864s0048, Bostr.2570s0252, Bostr.26833s0320, Bostr.7867s0182, Bostr.20129s0332, Bostr.26675s0361, Bostr.19424s1086, Bostr.26326s0169,
Bostr.29223s0194, Bostr.10273s0117, Bostr.13129s0085, Bostr.26833s0858, Bostr.30275s0175, Bostr.7128s0620, Bostr.25993s0155, Bostr.20129s0070, Bostr.2983s0159, Bostr.30275s0448, Bostr.15654s0021, Bostr.13129s0374, Bostr.0124s0082, Bostr.29505s0031, Bostr.29246s0024
